A KEGG organism pathway
Organism: Thioclava nitratireducens (Prokaryotes > Bacteria > Alphaproteobacteria > Thioclava)
Derived from the reference map by orthology, which does not show that the pathway is active here.

Reactions:
- 1-Hydroxymethylnaphthalene => 1-Naphthaldehyde. 1-Hydroxymethylnaphthalene + NAD+ <=> 1-Naphthaldehyde + NADH + H+ (R06917, EC 1.1.1.1). Catalysed by S-(hydroxymethyl)glutathione dehydrogenase / alcohol dehydrogenase: BMG03_14625.
- (2-Naphthyl)methanol => 2-Naphthaldehyde. (2-Naphthyl)methanol + NAD+ <=> 2-Naphthaldehyde + NADH + H+ (R06927, EC 1.1.1.1). Catalysed by S-(hydroxymethyl)glutathione dehydrogenase / alcohol dehydrogenase: BMG03_14625.

This pathway is Naphthalene degradation - Thioclava nitratireducens.
KEGG pathway thw00626
Class: Metabolism > Xenobiotics biodegradation and metabolism
